A KEGG organism pathway
Organism: Ferrigenium straubiae (Prokaryotes > Bacteria > Betaproteobacteria > Ferrigenium)
The steps and any description are KEGG's general ones. This genome's genes are matched to them by orthology.
Only part of this genome's gene assignments is listed here.

## Genes
secG (ACRRNM_00225): preprotein translocase subunit SecG [K03075]

Name of this pathway: Quorum sensing - Ferrigenium straubiae
KEGG pathway fst02024
Class: Cellular Processes > Cellular community - prokaryotes

Quorum sensing (QS) is a regulatory system that allows bacteria to share information about cell density and adjust gene expression accordingly. All QS bacteria produce and release chemical signal molecules called autoinducers (AIs) that increase in concentration as a function of cell density. The most commonly studied AIs belong to one of the following three categories: acylated homoserine lactones, also referred to as AI-1, used by Gram-negative bacteria; peptide signals, used by Gram-positive bacteria; and AI-2, used by both Gram-negative and Gram-positive bacteria. QS can be divided into at least 4 steps: production of AIs by the bacterial cell; release of AIs, either actively or passively, into the surrounding environment; recognition of AIs by specific receptors; and leading to changes in gene regulation once they exceed a threshold concentration. The processes controlled by QS include virulence, competence, conjugation, antibiotic production, motility, sporulation, and biofilm formation.
